Organism: Thermocaproicibacter melissae MDTJ8, genome GCF_024498295.1 (Clostridia); 2 of 8 orthologous groups of one pathway present.

- UbiE, Ubiquinone/menaquinone biosynthesis C-methylase UbiE/MenG (COG2226): NOG13_RS00095 (WP_283110294.1, 274 aa)
- BirA2, Biotin-protein ligase (COG0340; EC 6.3.4.15): NOG13_RS05775 (WP_283109632.1, 292 aa)
  biotin + L-lysyl-[protein] + ATP = N(6)-biotinyl-L-lysyl-[protein] + AMP + diphosphate + H(+)
Not found in this genome: CypX (COG2124), BioW (COG1424), BioF (COG0156), BioA (COG0161), BioD (COG0132), BioB (COG0502)

Pathway or system: Biotin biosynthesis.
